1-deoxy-D-xylulose 5-phosphate biosynthesis in Qipengyuania gaetbuli

Class: Metabolic intermediate biosynthesis. Proteins placed by automatic annotation (unreviewed entries).

Sub-pathway: 1-deoxy-D-xylulose 5-phosphate from D-glyceraldehyde 3-phosphate and pyruvate
Step 1 of 1: 1-deoxy-D-xylulose-5-phosphate synthase (EC 2.2.1.7). Genes: dxs (GRI42_10975, A0A844Y1G6)
  D-glyceraldehyde 3-phosphate + pyruvate + H(+) = 1-deoxy-D-xylulose 5-phosphate + CO2 [RHEA:12605]
